A KEGG organism pathway
Organism: Hylobates moloch (silvery gibbon) (Eukaryotes > Animals > Mammals > Primates)
Genes are placed on KEGG's reference pathway by orthology. The organism may not use every step.

Interactions and regulation (reference wiring, genes placed by orthology):
  Dopamine activates DRD1.
  Amfetamine (INN) inhibits MAOA/MAOB.
  PRKCA/PRKCB/PRKCG activates SLC6A3.
  SLC6A3 binds STX1A.
  L-Glutamate activates GRIN1 group (GRIN1, GRIN2A, GRIN2B, GRIN2C, GRIN2D, GRIN3A, GRIN3B) and GRIA1 group (GRIA1, GRIA3, GRIA4, 116463465 [GRIA2], 116463489 [GRIA2]).
  Calcium cation binds CALM1 group (CALM1, CALM3, CALML4, CALML6, CALM2, CALML5, CALML3, 116467516 [CALM], 116466871 [CALM]).
  CALM1 group activates CAMK2G group (CAMK2G, CAMK2A, CAMK2B, CAMK2D, CAMK4).
  CAMK2G group activates CREB1 group (CREB1, ATF2, ATF4, CREB3L1, CREB3L4, CREB3L2, CREB3L3, CREB3, CREB5, 116810327 [ATF4], 116460313 [ATF6B]).
  CREB1 group induces expression of PDYN, ARC and FOS.
  Amfetamine (INN) activates TH.
  Amfetamine (INN) activates CAMK2A group (CAMK2G, CAMK2A, CAMK2B, CAMK2D).
  CAMK2A group activates SLC6A3.
  DRD1 activates 116812065 [GNAS] group (116812065 [GNAS], 116463273 [GNAS], 116463274 [GNAS], 116463360 [GNAS], 116463361 [GNAS]).
  116812065 [GNAS] group activates ADCY5.
  ADCY5 activates 3',5'-Cyclic AMP.
  3',5'-Cyclic AMP activates PRKACG/PRKACB/PRKACA.
  PRKACG/PRKACB/PRKACA activates GRIA1 group, GRIN1 group and CACNA1C/CACNA1D by phosphorylation.
  PPP1R1B inhibits PPP1CA/PPP1CC/PPP1CB.
  PPP1CA/PPP1CC/PPP1CB inhibits CREB1 group by dephosphorylation.
  CALM1 group activates PPP3CA group (PPP3CA, PPP3CB, PPP3CC, PPP3R1, PPP3R2).
  CREB1 group induces expression of FOSB.
  FOSB binds JUN, SIRT1 and HDAC2/HDAC1.
  FOSB represses expression of FOS.
  SIRT1 represses expression of FOS.
  HDAC2/HDAC1 represses expression of FOS.

Genes:
  TH (116469148): tyrosine 3-monooxygenase isoform X1 [K00501; EC 1.14.16.2]
  DDC (116812442): aromatic-L-amino-acid decarboxylase isoform X1 [K01593; EC 4.1.1.28, 4.1.1.105]
  SLC18A1 (116461733): chromaffin granule amine transporter isoform X1 [K08155]
  SLC18A2 (116483068): synaptic vesicular amine transporter [K08155]
  MAOA (116811618): amine oxidase [flavin-containing] A [K00274; EC 1.4.3.4]
  MAOB (116811619): amine oxidase [flavin-containing] B isoform X1 [K00274; EC 1.4.3.4]
  SLC6A3 (116456672): sodium-dependent dopamine transporter isoform X1 [K05036]
  CACNA1C (116472525): voltage-dependent L-type calcium channel subunit alpha-1C isoform X1 [K04850]
  CACNA1D (116473372): voltage-dependent L-type calcium channel subunit alpha-1D isoform X9 [K04851]
  GRIN1 (116475911): glutamate receptor ionotropic, NMDA 1 isoform X2 [K05208]
  GRIN2A (116462359): glutamate receptor ionotropic, NMDA 2A isoform X1 [K05209]
  GRIN2B (116472713): glutamate receptor ionotropic, NMDA 2B [K05210]
  GRIN2C (116483464): glutamate receptor ionotropic, NMDA 2C isoform X2 [K05211]
  GRIN2D (116478253): glutamate receptor ionotropic, NMDA 2D [K05212]
  GRIN3A (116475347): glutamate receptor ionotropic, NMDA 3A [K05213]
  GRIN3B (116482899): glutamate receptor ionotropic, NMDA 3B [K05214]
  GRIA1 (116471746): glutamate receptor 1 isoform X1 [K05197]
  116463465: glutamate receptor 2 [K05198]
  116463489: glutamate receptor 2 [K05198]
  GRIA3 (116812014): glutamate receptor 3 isoform X2 [K05199]
  GRIA4 (116476877): glutamate receptor 4 isoform X4 [K05200]
  DRD1 (116471873): D(1A) dopamine receptor [K04144]
  PRKCA (116483969): protein kinase C alpha type [K02677; EC 2.7.11.13]
  PRKCB (116471147): protein kinase C beta type isoform X1 [K19662; EC 2.7.11.13]
  PRKCG (116479165): protein kinase C gamma type [K19663; EC 2.7.11.13]
  STX1A (116811658): syntaxin-1A isoform X1 [K04560]
  CAMK2G (116459675): calcium/calmodulin-dependent protein kinase type II subunit gamma isoform X1 [K04515; EC 2.7.11.17]
  CAMK2A (116471714): calcium/calmodulin-dependent protein kinase type II subunit alpha isoform X1 [K04515; EC 2.7.11.17]
  CAMK2B (116812488): calcium/calmodulin-dependent protein kinase type II subunit beta isoform X1 [K04515; EC 2.7.11.17]
  CAMK2D (116463099): calcium/calmodulin-dependent protein kinase type II subunit delta isoform X2 [K04515; EC 2.7.11.17]
  116467516: uncharacterized protein LOC116467516 [K02183]
  CALM1 (116485193): calmodulin-1 isoform X2 [K02183]
  CALM3 (116478308): calmodulin-3 [K02183]
  CALML4 (116482339): calmodulin-like protein 4 isoform X1 [K02183]
  CALML6 (116813883): calmodulin-like protein 6 [K02183]
  CALM2 (116483146): calmodulin-2 isoform X1 [K02183]
  116466871: calmodulin-1-like [K02183]
  CALML5 (116474613): calmodulin-like protein 5 [K02183]
  CALML3 (116474621): calmodulin-like protein 3 [K02183]
  CAMK4 (116470946): calcium/calmodulin-dependent protein kinase type IV [K05869; EC 2.7.11.17]
  116812065: guanine nucleotide-binding protein G(s) subunit alpha [K04632]
  116463273: guanine nucleotide-binding protein G(s) subunit alpha isoforms XLas isoform X1 [K04632]
  116463274: neuroendocrine secretory protein 55 [K04632]
  116463360: guanine nucleotide-binding protein G(s) subunit alpha isoforms XLas isoform X1 [K04632]
  116463361: neuroendocrine secretory protein 55 [K04632]
  ADCY5 (116466852): adenylate cyclase type 5 [K08045; EC 4.6.1.1]
  PRKACG (116458418): LOW QUALITY PROTEIN: cAMP-dependent protein kinase catalytic subunit gamma [K04345; EC 2.7.11.11]
  PRKACB (116469844): cAMP-dependent protein kinase catalytic subunit beta isoform X1 [K04345; EC 2.7.11.11]
  PRKACA (116478588): cAMP-dependent protein kinase catalytic subunit alpha isoform X1 [K04345; EC 2.7.11.11]
  PPP1R1B (116474754): protein phosphatase 1 regulatory subunit 1B [K15494]
  PPP1CA (116469079): serine/threonine-protein phosphatase PP1-alpha catalytic subunit [K06269; EC 3.1.3.16]
  PPP1CC (116477930): serine/threonine-protein phosphatase PP1-gamma catalytic subunit [K06269; EC 3.1.3.16]
  PPP1CB (116480512): serine/threonine-protein phosphatase PP1-beta catalytic subunit [K06269; EC 3.1.3.16]
  CREB1 (116810385): cyclic AMP-responsive element-binding protein 1 isoform X3 [K05870]
  ATF2 (116810639): cyclic AMP-dependent transcription factor ATF-2 [K04450]
  ATF4 (116458613): cyclic AMP-dependent transcription factor ATF-4 [K04374]
  116810327: cyclic AMP-dependent transcription factor ATF-4 [K04374]
  CREB3L1 (116476303): cyclic AMP-responsive element-binding protein 3-like protein 1 [K09048]
  CREB3L4 (116469376): cyclic AMP-responsive element-binding protein 3-like protein 4 isoform X1 [K09048]
  CREB3L2 (116814406): cyclic AMP-responsive element-binding protein 3-like protein 2 [K09048]
  CREB3L3 (116483538): cyclic AMP-responsive element-binding protein 3-like protein 3 isoform X1 [K09048]
  CREB3 (116475074): cyclic AMP-responsive element-binding protein 3 [K09048]
  CREB5 (116812715): cyclic AMP-responsive element-binding protein 5 isoform X5 [K09047]
  116460313: cyclic AMP-dependent transcription factor ATF-6 beta [K09049]
  PDYN (116461180): proenkephalin-B [K15840]
  ARC (116813636): activity-regulated cytoskeleton-associated protein [K15867]
  FOS (116456218): protein c-Fos [K04379]
  PPP3CA (116483814): protein phosphatase 3 catalytic subunit alpha isoform X1 [K04348; EC 3.1.3.16]
  PPP3CB (116459475): serine/threonine-protein phosphatase 2B catalytic subunit beta isoform isoform X1 [K04348; EC 3.1.3.16]
  PPP3CC (116461844): serine/threonine-protein phosphatase 2B catalytic subunit gamma isoform isoform X1 [K04348; EC 3.1.3.16]
  PPP3R1 (116483520): calcineurin subunit B type 1 isoform X2 [K06268]
  PPP3R2 (116475348): calcineurin subunit B type 2 [K06268]
  JUN (116457363): transcription factor Jun [K04448]
  FOSB (116483761): protein FosB isoform X1 [K09029]
  SIRT1 (116458587): NAD-dependent protein deacetylase sirtuin-1 isoform X1 [K11411; EC 2.3.1.286]
  HDAC2 (116471149): histone deacetylase 2 [K06067; EC 3.5.1.98]
  HDAC1 (116472879): histone deacetylase 1 isoform X1 [K06067; EC 3.5.1.98]

Compounds on the reference map, across all species:
L-Glutamate; Hydrogen peroxide; Calcium cation; L-Tyrosine; 3,4-Dihydroxy-L-phenylalanine; 3',5'-Cyclic AMP; 3,4-Dihydroxyphenylacetate; Sodium cation; Dopamine

Name of this pathway: Amphetamine addiction - Hylobates moloch (silvery gibbon)
KEGG pathway hmh05031
Class: Human Diseases > Substance dependence

Amphetamine is a psychostimulant drug that exerts persistent addictive effects. Most addictive drugs increase extracellular concentrations of dopamine (DA) in nucleus accumbens (NAc) and medial prefrontal cortex (mPFC), projection areas of mesocorticolimbic DA neurons and key components of the "brain reward circuit". Amphetamine achieves this elevation in extracellular levels of DA by promoting efflux from synaptic terminals. Acute administration of amphetamine induces phosphorylation of cAMP response element-binding protein (CREB) and expression of a number of immediate early genes (IEGs), such as c-fos. The IEGs is likely to initiate downstream molecular events, which may have important roles in the induction and maintenance of addictive states. Chronic exposure to amphetamine induces a unique transcription factor delta FosB, which plays an essential role in long-term adaptive changes in the brain.

Related pathways:
  Dopaminergic synapse
